Organism: Secale cereale
Source: MapMan bin assignment (PLAZA 5.0)

Genes assigned to this bin (5):
GWHGASIY038579, GWHGASIY007772, GWHGASIY036785, GWHGASIY002399, GWHGASIY040587

MapMan bin: Vesicle trafficking > post-Golgi trafficking > coat protein recruiting > ARF-GTPase activation > class II ARF-GAP protein
Identifier: 22.3.2.3.2
Parent bin: Vesicle trafficking > post-Golgi trafficking > coat protein recruiting > ARF-GTPase activation
